Organism: Populus trichocarpa
Source: MapMan bin assignment (PLAZA 5.0)

Histone methylase (2):
- LOC7490510 (protein arginine N-methyltransferase 1.5)
- Potri.006G281000

Calcium sensor (1):
LOC18105685

MapMan bin: External stimuli response > drought > stomatal closure signalling
Identifier: 26.5.1
Parent bin: External stimuli response > drought
Child terms with annotated genes: External stimuli response > drought > stomatal closure signalling > histone methylase (CAU1/PRMT5) (2); External stimuli response > drought > stomatal closure signalling > calcium sensor (CAS) (1)
